Organism: Teichococcus coralli. Proteins placed by automatic annotation (unreviewed entries).

Sub-pathway: glycolate from 2-phosphoglycolate
Step 1 of 1: phosphoglycolate phosphatase (EC 3.1.3.18). Genes: gph (E0493_21890, A0A845BLH9)
  2-phosphoglycolate + H2O = glycolate + phosphate [RHEA:14369]

Pathway: glycolate biosynthesis (organic acid metabolism) in Teichococcus coralli.
